RNA processing > RNA modification > tRNA methylation > tRNA guanosine-methyltransferase (TRM1)
Secale cereale, MapMan bin assignment (PLAZA 5.0)

Identifier: 16.5.7.6
Parent bin: RNA processing > RNA modification > tRNA methylation

Genes assigned to this bin (2):
- GWHGASIY006481
- GWHGASIY038539
